Organism: Actinomadura soli. Proteins placed by automatic annotation (unreviewed entries).

Sub-pathway: protein N(6)-(lipoyl)lysine from octanoyl-[acyl-carrier-protein]
Step 1 of 2: lipoyl(octanoyl) transferase (EC 2.3.1.181). Genes: lipB (ETD83_37880, A0A5C4J0Z0)
  octanoyl-[ACP] + L-lysyl-[protein] = N(6)-octanoyl-L-lysyl-[protein] + holo-[ACP] + H(+) [RHEA:17665]
Step 2 of 2: lipoyl synthase (EC 2.8.1.8). Genes: lipA (ETD83_37890, A0A5C4J338)
  [[Fe-S] cluster scaffold protein carrying a second [4Fe-4S](2+) cluster] + N(6)-octanoyl-L-lysyl-[protein] + 2 oxidized [2Fe-2S]-[ferredoxin] + 2 S-adenosyl-L-methionine + 4 H(+) = [[Fe-S] cluster scaffold protein] + N(6)-[(R)-dihydrolipoyl]-L-lysyl-[protein] + 4 Fe(3+) + 2 hydrogen sulfide + 2 5'-deoxyadenosine + 2 L-methionine + 2 reduced [2Fe-2S]-[ferredoxin] [RHEA:16585]

Pathway: protein lipoylation via endogenous pathway (protein modification) in Actinomadura soli.
